One subsystem of Hypericibacter-adhaerens (paromita98/RECONSTRUCTION-OF-GENOME-SCALE-METABOLIC-MODEL), a genome-scale metabolic model of Hypericibacter adhaerens: 18 reactions and 11 genes.

- H2O + NADP + p-Hydroxybenzaldehyde <-> 2 H+ + NADPH + 4-Hydroxybenzoate in the cytosol. 4-Hydroxybenzaldehyde:NADP+ oxidoreductase (EC 1.2.1.7), no gene assigned.
- NAD + Phenylcarbinol <-> H+ + NADH + Benzaldehyde in the cytosol. Aromatic alcohol:NAD+ oxidoreductase (EC 1.1.1.90), no gene assigned.
- H2O + NADP + Benzaldehyde <-> 2 H+ + NADPH + Benzoate in the cytosol. benzaldehyde:NADP+ oxidoreductase (EC 1.2.1.7), no gene assigned.
- H+ + NADH + Cyclohexanone <-> NAD + Hexalin in the cytosol. cyclohexanol:NAD+ oxidoreductase (EC 1.1.1.90), no gene assigned.
- NAD + 2-phenylethanol <-> H+ + NADH + alpha-Tolualdehyde in the cytosol. Phenylethylalcohol:NAD+ oxidoreductase (EC 1.1.1.1), encoded by NZ_CP042582_1_1403109_1404215.
- NAD + Tyrosol <-> H+ + NADH + 4-Hydroxyphenylacetaldehyde in the cytosol. 4-Hydroxyphenylethanol:NAD+ oxidoreductase (EC 1.1.1.1), encoded by NZ_CP042582_1_1403109_1404215.
- NAD + p-Cumic alcohol <-> H+ + NADH + Cuminaldehyde in the cytosol. p-Cumic alcohol:NAD+ oxidoreductase (EC 1.1.1.90), no gene assigned.
- NAD + 4-Tolylcarbinol <-> H+ + NADH + p-Tolualdehyde in the cytosol. 4-Methylbenzyl alcohol:NAD+ oxidoreductase (EC 1.1.1.90), no gene assigned.
- H2O + NADP + p-Tolualdehyde <-> 2 H+ + NADPH + Toluate in the cytosol. p-Methylbenzaldehyde:NADP+ oxidoreductase (EC 1.2.1.28), encoded by NZ_CP042582_1_1089426_1090826 or NZ_CP042582_1_1793928_1795355 or NZ_CP042582_1_1991509_1992978 or NZ_CP042582_1_2425901_2427379 or NZ_CP042582_1_2951459_2949939 or NZ_CP042582_1_2965602_2967047 or NZ_CP042582_1_4032008_4030560 or NZ_CP042582_1_5062158_5063603 or NZ_CP042582_1_5321976_5320555 or NZ_CP042582_1_722173_720722.
- H2O + NAD + p-Tolualdehyde <-> 2 H+ + NADH + Toluate in the cytosol. Benzaldehyde dehydrogenase (EC 1.2.1.7), no gene assigned.
- NAD + 3-methylbenzylalcohol <-> H+ + NADH + m-Tolualdehyde in the cytosol. Benzyl alcohol dehydrogenase (EC 1.1.1.90), no gene assigned.
- H2O + NADP + m-Tolualdehyde <-> 2 H+ + NADPH + m-toluate in the cytosol. rxn03935 (EC 1.2.1.28), encoded by NZ_CP042582_1_1089426_1090826 or NZ_CP042582_1_1793928_1795355 or NZ_CP042582_1_1991509_1992978 or NZ_CP042582_1_2425901_2427379 or NZ_CP042582_1_2951459_2949939 or NZ_CP042582_1_2965602_2967047 or NZ_CP042582_1_4032008_4030560 or NZ_CP042582_1_5062158_5063603 or NZ_CP042582_1_5321976_5320555 or NZ_CP042582_1_722173_720722.
- H2O + NAD + m-Tolualdehyde <-> 2 H+ + NADH + m-toluate in the cytosol. Benzaldehyde dehydrogenase (EC 1.2.1.7), no gene assigned.
- NAD + 2-Methylbenzyl alcohol <-> H+ + NADH + o-Tolualdehyde in the cytosol. rxn03650 (EC 1.1.1.90), no gene assigned.
- H2O + NADP + o-Tolualdehyde <-> 2 H+ + NADPH + o-Toluate in the cytosol. rxn03934 (EC 1.2.1.28), encoded by NZ_CP042582_1_1089426_1090826 or NZ_CP042582_1_1793928_1795355 or NZ_CP042582_1_1991509_1992978 or NZ_CP042582_1_2425901_2427379 or NZ_CP042582_1_2951459_2949939 or NZ_CP042582_1_2965602_2967047 or NZ_CP042582_1_4032008_4030560 or NZ_CP042582_1_5062158_5063603 or NZ_CP042582_1_5321976_5320555 or NZ_CP042582_1_722173_720722.
- H2O + NADP + 3-Hydroxybenzaldehyde <-> 2 H+ + NADPH + 3-Hydroxybenzoate in the cytosol. 3-hydroxybenzaldehyde:NADP+ oxidoreductase (EC 1.2.1.7), no gene assigned.
- H+ + O2 + NADPH + 3-Hydroxybenzoate -> H2O + NADP + Protocatechuate in the cytosol. 3-hydroxybenzoate,NADPH:oxygen oxidoreductase (4-hydroxylating) (EC 1.14.13.23), no gene assigned.
- H+ + O2 + NADH + 3-Hydroxybenzoate -> H2O + NAD + Gentisate in the cytosol. 3-hydroxybenzoate,NADH:oxygen oxidoreductase (6-hydroxylating) (EC 1.14.13.24), no gene assigned.

Genes: NZ_CP042582_1_1403109_1404215, NZ_CP042582_1_1089426_1090826, NZ_CP042582_1_1793928_1795355, NZ_CP042582_1_1991509_1992978, NZ_CP042582_1_2425901_2427379, NZ_CP042582_1_2951459_2949939, NZ_CP042582_1_2965602_2967047, NZ_CP042582_1_4032008_4030560, NZ_CP042582_1_5062158_5063603, NZ_CP042582_1_5321976_5320555, NZ_CP042582_1_722173_720722

Subsystem: m-cresol degradation